Two-component system - Eubacterium sulci
KEGG pathway euu02020
Organism: Eubacterium sulci (Prokaryotes > Bacteria > Clostridia > unclassified Anaerovoracaceae)
Derived from the reference map by orthology, which does not show that the pathway is active here.
Class: Environmental Information Processing > Signal transduction

Interactions and regulation (reference wiring, genes placed by orthology):
Bacitracin is linked to the complex of ADJ67_03205 [braE] + ADJ67_03200 [braD] (relation type not given).
ADJ67_03205 [braE] activates ADJ67_03195 [braS].
ADJ67_03195 [braS] activates ADJ67_03190 [braR] by phosphorylation.
ADJ67_03190 [braR] induces expression of ADJ67_03200 [braD] and ADJ67_03205 [braE].

Genes:
ADJ67_00840: hypothetical protein [K04771; EC 3.4.21.107]
ADJ67_07635: transcriptional regulator [K07775]
ADJ67_00620: chromosomal replication initiation protein [K02313]
ADJ67_03205: hypothetical protein [K19084]
ADJ67_03200: bacteriocin ABC transporter ATP-binding protein [K19083]
ADJ67_03195: hypothetical protein [K19081; EC 2.7.13.3]
ADJ67_03190: PhoB family transcriptional regulator [K19082]
ADJ67_06190: hypothetical protein [K03367; EC 6.1.1.13]
ADJ67_06185: alanyl transferase [K03739]
ADJ67_06180: cytochrome C552 [K14188; EC 6.1.1.13]
ADJ67_06175: hypothetical protein [K03740]
ADJ67_03550: membrane protein [K14205; EC 2.3.2.3]
ADJ67_03765: hypothetical protein [K08641; EC 3.4.13.22]
ADJ67_01660: hypothetical protein [K08641; EC 3.4.13.22]
ADJ67_05890: hypothetical protein [K01910; EC 6.2.1.22]
ADJ67_05895: citrate lyase subunit gamma [K01646]
ADJ67_05900: citrate lyase [K01644; EC 4.1.3.34]
ADJ67_05905: citrate lyase subunit alpha [K01643; EC 2.8.3.10]
ADJ67_05880: hypothetical protein [K13927; EC 2.7.7.61, 2.4.2.52]
ADJ67_03710: pilus assembly protein [K02283; EC 7.4.2.8]
ADJ67_03715: hypothetical protein [K12510]
ADJ67_03720: hypothetical protein [K12511]
ADJ67_07875: glutamine synthetase [K01915; EC 6.3.1.2]
ADJ67_02670: branched-chain amino acid dehydrogenase [K01034; EC 2.8.3.8, 2.8.3.9]
ADJ67_02675: acetate CoA-transferase [K01035; EC 2.8.3.8, 2.8.3.9]
ADJ67_02665: short-chain fatty acid transporter [K02106]
ADJ67_07405: acetyl-CoA acetyltransferase [K00626; EC 2.3.1.9]
ADJ67_04095: hypothetical protein [K03092]
ADJ67_05030: phosphotyrosine protein phosphatase [K25307; EC 3.1.3.48]
